Organism: Actibacterium mucosum KCTC 23349. Proteins placed by automatic annotation (unreviewed entries).

Sub-pathway: cob(II)yrinate a,c-diamide from precorrin-2 (aerobic route)
Step 9 of 10: hydrogenobyrinic acid a,c-diamide synthase (glutamine-hydrolyzing) (EC 6.3.5.9). Genes: cobB (ACMU_15565, A0A037ZHY9)
  hydrogenobyrinate + 2 L-glutamine + 2 ATP + 2 H2O = hydrogenobyrinate a,c-diamide + 2 L-glutamate + 2 ADP + 2 phosphate + 2 H(+) [RHEA:12544]

Sub-pathway: adenosylcobalamin from cob(II)yrinate a,c-diamide
Step 2 of 7: corrinoid adenosyltransferase (EC 2.5.1.17). Genes: ACMU_15625 (A0A037ZHT2)
  2 cob(II)yrinate a,c diamide + reduced [electron-transfer flavoprotein] + 2 ATP = 2 adenosylcob(III)yrinate a,c-diamide + 2 triphosphate + oxidized [electron-transfer flavoprotein] + 3 H(+) [RHEA:11528]
  2 cob(II)alamin + reduced [electron-transfer flavoprotein] + 2 ATP = 2 adenosylcob(III)alamin + 2 triphosphate + oxidized [electron-transfer flavoprotein] + 3 H(+) [RHEA:28671]
Step 2 of 7: corrinoid adenosyltransferase (EC 2.5.1.17). Genes: ACMU_04885 (A0A037ZBV3)
  2 cob(II)alamin + reduced [electron-transfer flavoprotein] + 2 ATP = 2 adenosylcob(III)alamin + 2 triphosphate + oxidized [electron-transfer flavoprotein] + 3 H(+) [RHEA:28671]
  2 cob(II)yrinate a,c diamide + reduced [electron-transfer flavoprotein] + 2 ATP = 2 adenosylcob(III)yrinate a,c-diamide + 2 triphosphate + oxidized [electron-transfer flavoprotein] + 3 H(+) [RHEA:11528]
Step 5 of 7: adenosylcobinamide-phosphate guanylyltransferase (EC 2.7.7.62); adenosylcobinamide kinase (EC 2.7.1.156). Genes: ACMU_15660 (A0A037ZK21)
  adenosylcob(III)inamide phosphate + GTP + H(+) = adenosylcob(III)inamide-GDP + diphosphate [RHEA:22712]
  adenosylcob(III)inamide + GTP = adenosylcob(III)inamide phosphate + GDP + H(+) [RHEA:15765]
  adenosylcob(III)inamide + ATP = adenosylcob(III)inamide phosphate + ADP + H(+) [RHEA:15769]
Step 7 of 7: adenosylcobinamide-GDP ribazoletransferase (EC 2.7.8.26). Genes: cobS (ACMU_15670, A0A037ZGC4)
  alpha-ribazole 5'-phosphate + adenosylcob(III)inamide-GDP = adenosylcob(III)alamin 5'-phosphate + GMP + H(+) [RHEA:23560]
  alpha-ribazole + adenosylcob(III)inamide-GDP = adenosylcob(III)alamin + GMP + H(+) [RHEA:16049]

Not placed at a step:
Member: threonine-phosphate decarboxylase (EC 4.1.1.81). Genes: ACMU_15640 (A0A037ZI03)
  O-phospho-L-threonine + H(+) = (R)-1-aminopropan-2-yl phosphate + CO2 [RHEA:11492]
Other members. Genes: ACMU_15580 (A0A037ZFB7), ACMU_15570 (A0A037ZGA0), ACMU_15595 (A0A037ZGA7), cobD (ACMU_15645, A0A037ZGB8), cobH (ACMU_15600, A0A037ZHS6), ACMU_15590 (A0A037ZHZ5), ACMU_15585 (A0A037ZK03), cobQ (ACMU_15635, A0A037ZK15)

Pathway: adenosylcobalamin biosynthesis (cofactor biosynthesis) in Actibacterium mucosum KCTC 23349.
